Organism: Chlamydomonas reinhardtii
Source: MapMan bin assignment (MapMan 3, JGI v5.5)

Genes assigned to this bin (9):
CHLRE_04g215700v5, CHLRE_04g215900v5, CHLRE_06g309900v5, CHLRE_09g392867v5, CHLRE_11g475150v5, CHLRE_16g650625v5, CHLRE_17g715300v5, CHLRE_17g738000v5, CHLRE_18g750047v5

MapMan bin: cell > motility > eukaryotes > flagellar membrane proteins
Identifier: 31.6.1.8
Parent bin: cell > motility > eukaryotes
